Propanoate metabolism in Photorhabdus luminescens subsp. laumondii (strain TT01)
Subsystem of Path2Models BMID000000141690, a genome-scale metabolic model of Photorhabdus luminescens subsp. laumondii (strain TT01). It holds 22 reactions and 24 genes.
The model assigns no subsystems; reactions are grouped by the KEGG pathway of their KEGG reaction, so a group may be only a fragment of its pathway. Arrows are two-way because the pipeline did not curate directions.

1. 3-Hydroxypropionyl-CoA hydro-lyase (MNXR4458_i), EC 4.2.1.116, 4.2.1.17
   H2O + acryloyl-CoA(4-) <=> 3-hydroxypropanoyl-CoA(4-)  (intracellular)
   Genes: plu3200 or plu4402

2. glycerone-phosphate phosphate-lyase (methylglyoxal-forming) (MNXR3520_i), EC 4.2.3.3
   methylglyoxal + phosphate <=> glycerone phosphate  (intracellular)
   Genes: plu1780

3. Acetyl-CoA:carbon-dioxide ligase (ADP-forming) (MNXR358_i), EC 6.4.1.2
   H(+) + malonyl-CoA(5-) + ADP + phosphate <=> acetyl-CoA(4-) + ATP + bicarbonate  (intracellular)
   Genes: plu0688 or plu3171 or plu4074 or plu4075 or plu4306

4. 3-Oxopropanoate:NAD+ oxidoreductase (decarboxylating, CoA-acetylating) (MNXR3607_i), EC 1.2.1.-, 1.2.1.18, 1.2.1.27
   CoA + 3-oxopropanoate + NAD(+) <=> NADH(2-) + CO(2) + acetyl-CoA(4-)  (intracellular)
   Genes: plu1806

5. 3-Oxopropanoate:NADP+ oxidoreductase (decarboxylating, CoA-acetylating) (MNXR5704_i), EC 1.2.1.-, 1.2.1.18
   CO(2) + acetyl-CoA(4-) + NADPH <=> CoA + 3-oxopropanoate + NADP(+)  (intracellular)
   Genes: plu1806

6. L-Alanine:3-oxopropanoate aminotransferase (MNXR738_i), EC 2.6.1.18
   3-oxopropanoate + L-alanine zwitterion <=> beta-alanine zwitterion + pyruvate  (intracellular)
   Genes: plu2260 or plu2347

7. beta-alanine:2-oxoglutarate aminotransferase (MNXR32735_i), EC 2.6.1.19, 2.6.1.55
   3-oxopropanoate + L-glutamate <=> beta-alanine zwitterion + 2-oxoglutarate  (intracellular)
   Genes: plu2347 or plu2260

8. (2S,3R)-3-hydroxybutane-1,2,3-tricarboxylate pyruvate-lyase (succinate-forming) (MNXR3442_i), EC 4.1.3.30
   pyruvate + succinate(2-) <=> (2S,3R)-3-hydroxybutane-1,2,3-tricarboxylate  (intracellular)
   Genes: plu3542

9. (2S,3R)-3-Hydroxybutane-1,2,3-tricarboxylate hydro-lyase (MNXR3548_i), EC 4.2.1.99
   (2S,3R)-3-hydroxybutane-1,2,3-tricarboxylate <=> (Z)-but-2-ene-1,2,3-tricarboxylate + H2O  (intracellular)
   Genes: plu3619

10. 2-Hydroxybutane-1,2,3-tricarboxylate hydro-lyase (MNXR3440_i), EC 4.2.1.79
   (2R,3S)-2-methylcitrate <=> (Z)-but-2-ene-1,2,3-tricarboxylate + H2O  (intracellular)
   Genes: plu3540

11. 3-oxopropanoate:NADP+ oxidoreductase (CoA-malonylating) (MNXR8994_i), EC 1.2.1.-, 1.2.1.18, 1.2.1.75
   H(+) + malonyl-CoA(5-) + NADPH <=> CoA + 3-oxopropanoate + NADP(+)  (intracellular)
   Genes: plu1806

12. Acetoacetyl-CoA:acetate CoA-transferase (MNXR340_i), EC 2.8.3.8
   acetoacetate + acetyl-CoA(4-) <=> acetoacetyl-CoA(4-) + acetate  (intracellular)
   Genes: plu3799 or plu3800

13. (S)-Methylmalonate semialdehyde:NAD+ oxidoreductase (CoA-propanoylating) (MNXR3609_i), EC 1.2.1.27
   CoA + NAD(+) + (S)-methylmalonate semialdehyde <=> NADH(2-) + CO(2) + propionyl-CoA(4-)  (intracellular)
   Genes: plu1806

14. 3-Oxopropanoate:NAD+ oxidoreductase (decarboxylating, CoA-acetylating) (MNXR15324_i), EC 1.2.1.18
   H(+) + NADH(2-) + (R)-methylmalonyl-CoA(5-) <=> CoA + NAD(+) + (S)-methylmalonate semialdehyde  (intracellular)
   Genes: plu1806

15. propanoyl-CoA:phosphate propanoyltransferase (MNXR4501_i), EC 2.3.1.8, 2.3.1.n10
   CoA + propanoyl phosphate <=> propionyl-CoA(4-) + phosphate  (intracellular)
   Genes: plu3096

16. propanoyl-CoA:formate C-propanoyltransferase (MNXR3938_i), EC 2.3.1.54
   formate + propionyl-CoA(4-) <=> CoA + 2-oxobutanoate  (intracellular)
   Genes: plu1613

17. Propionyladenylate:CoA propionyltransferase (MNXR5630_i), EC 6.2.1.1, 6.2.1.17
   H(+) + AMP + propionyl-CoA(4-) <=> CoA + propanoyl-AMP(1-)  (intracellular)
   Genes: plu3539 or plu0074

18. ATP:propanoate adenylyltransferase (MNXR5887_i), EC 2.8.3.1, 6.2.1.1, 6.2.1.17
   H(+) + ATP + propionate <=> diphosphate(3-) + propanoyl-AMP(1-)  (intracellular)
   Genes: plu3539 or plu0074

19. propanoyl-CoA:oxaloacetate C-propanoyltransferase (thioester-hydrolysing, 1-carboxyethyl-forming) (MNXR3444_i), EC 2.3.3.5, 4.1.3.31
   H2O + oxaloacetate + propionyl-CoA(4-) <=> H(+) + (2R,3S)-2-methylcitrate + CoA  (intracellular)
   Genes: plu3541

20. ATP:propanoate phosphotransferase (MNXR4375_i), EC 2.7.2.1, 2.7.2.15
   ATP + propionate <=> propanoyl phosphate + ADP  (intracellular)
   Genes: plu3095

21. Succinate:CoA ligase (ADP-forming) (MNXR4958_i), EC 6.2.1.4, 6.2.1.5
   ADP + phosphate + succinyl-CoA(5-) <=> CoA + succinate(2-) + ATP  (intracellular)
   Genes: plu1432 or plu1433

22. Succinate:CoA ligase (GDP-forming) (MNXR55927_i), EC 6.2.1.4
   H(+) + CoA + succinate(2-) + GTP <=> GDP(2-) + phosphate + succinyl-CoA(5-)  (intracellular)
   Genes: plu1432 or plu1433